# Cocaine addiction - Prionailurus bengalensis (leopard cat)
KEGG pathway pbg05030
Organism: Prionailurus bengalensis (leopard cat) (Eukaryotes > Animals > Mammals > Carnivora)
Genes are placed on KEGG's reference pathway by orthology. The organism may not use every step.
Class: Human Diseases > Substance dependence

[Interactions and regulation (reference wiring, genes placed by orthology)]
* L-Glutamate activates GRM2/GRM3.
* GRM2/GRM3 activates GNAI3/GNAI2/GNAI1.
* GNAI3/GNAI2/GNAI1 inhibits ADCY5.
* ADCY5 activates 3',5'-Cyclic AMP.
* 3',5'-Cyclic AMP activates PRKACB/PRKACA.
* Dopamine activates DRD1 and DRD2.
* DRD2 activates GNAI3/GNAI2/GNAI1.
* DRD1 activates 122467218 [GNAS]/122467219 [GNAS].
* 122467218 [GNAS]/122467219 [GNAS] activates ADCY5.
* Cocaine (USP) inhibits SLC6A3.
* PRKACB/PRKACA activates CREB1 group (CREB1, ATF2, ATF4, CREB3, CREB3L4, CREB3L1, CREB3L3, CREB3L2, CREB5, ATF6B).
* CREB1 group induces expression of PDYN and BDNF.
* GPSM1 inhibits GNAI3/GNAI2/GNAI1.
* RGS9 inhibits GNAI3/GNAI2/GNAI1.
* GRIN1 group (GRIN1, GRIN2A, GRIN2B, GRIN2C, GRIN2D, GRIN3A, GRIN3B) binds DLG4.
* CDK5R1 binds CDK5.
* CDK5 activates DLG4 and PPP1R1B by phosphorylation.
* PPP1R1B inhibits PRKACB/PRKACA.
* The complex of JUN + FOSB induces expression of GRIA2, NFKB1/RELA and CDK5.

[Genes]
* MAOA (122477722): amine oxidase [flavin-containing] A isoform X1 [K00274; EC 1.4.3.4]
* MAOB (122477838): amine oxidase [flavin-containing] B [K00274; EC 1.4.3.4]
* TH (122484125): tyrosine 3-monooxygenase [K00501; EC 1.14.16.2]
* DDC (122487669): aromatic-L-amino-acid decarboxylase [K01593; EC 4.1.1.28, 4.1.1.105]
* CDK5 (122488531): cyclin-dependent-like kinase 5 [K02090; EC 2.7.11.22]
* NFKB1 (122478010): nuclear factor NF-kappa-B p105 subunit isoform X1 [K02580]
* DRD1 (122492092): dopamine receptor D1 [K04144]
* DRD2 (122482972): dopamine receptor D2 [K04145]
* PRKACB (122480698): cAMP-dependent protein kinase catalytic subunit beta isoform X1 [K04345; EC 2.7.11.11]
* PRKACA (122486980): cAMP-dependent protein kinase catalytic subunit alpha isoform X1 [K04345; EC 2.7.11.11]
* BDNF (122483648): LOW QUALITY PROTEIN: brain-derived neurotrophic factor [K04355]
* ATF4 (122472782): cyclic AMP-dependent transcription factor ATF-4 [K04374]
* JUN (122480569): transcription factor AP-1 [K04448]
* ATF2 (122481480): cyclic AMP-dependent transcription factor ATF-2 isoform X1 [K04450]
* GRM2 (122487283): metabotropic glutamate receptor 2 [K04605]
* GRM3 (122487832): metabotropic glutamate receptor 3 [K04606]
* GNAI3 (122480896): guanine nucleotide-binding protein G(i) subunit alpha-3 [K04630]
* GNAI2 (122487249): guanine nucleotide-binding protein G(i) subunit alpha-2 [K04630]
* GNAI1 (122487816): guanine nucleotide-binding protein G(i) subunit alpha-1 [K04630]
* 122467218: guanine nucleotide-binding protein G(s) subunit alpha isoform X1 [K04632]
* 122467219: neuroendocrine secretory protein 55 [K04632]
* RELA (122484468): transcription factor p65 [K04735]
* SLC6A3 (122480191): solute carrier family 6 (neurotransmitter transporter, dopamine) member 3 [K05036]
* GRIA2 (122475059): glutamate receptor 2 [K05198]
* GRIN1 (122475281): glutamate receptor ionotropic, NMDA 1 [K05208]
* GRIN2A (122471679): glutamate receptor ionotropic, NMDA 2A [K05209]
* GRIN2B (122473259): glutamate receptor ionotropic, NMDA 2B [K05210]
* GRIN2C (122485871): glutamate receptor ionotropic, NMDA 2C [K05211]
* GRIN2D (122494884): glutamate receptor ionotropic, NMDA 2D [K05212]
* GRIN3A (122475005): glutamate receptor ionotropic, NMDA 3A [K05213]
* GRIN3B (122488578): glutamate receptor ionotropic, NMDA 3B [K05214]
* CREB1 (122481695): cyclic AMP-responsive element-binding protein 1 isoform X1 [K05870]
* ADCY5 (122491521): adenylate cyclase type 5 [K08045; EC 4.6.1.1]
* SLC18A1 (122472678): MFS transporter, DHA1 family, solute carrier family 18 (vesicular amine transporter), member A1/2 [K08155]
* SLC18A2 (122493295): MFS transporter, DHA1 family, solute carrier family 18 (vesicular amine transporter), member A1/2 [K08155]
* FOSB (122494964): protein fosB isoform X1 [K09029]
* CREB5 (122488047): cyclic AMP-responsive element-binding protein 5 isoform X1 [K09047]
* CREB3 (122474966): cyclic AMP-responsive element-binding protein 3 [K09048]
* CREB3L4 (122476151): cyclic AMP-responsive element-binding protein 3-like protein 4 isoform X1 [K09048]
* CREB3L1 (122483751): cyclic AMP-responsive element-binding protein 3-like protein 1 [K09048]
* CREB3L3 (122486712): cyclic AMP-responsive element-binding protein 3-like protein 3 isoform X1 [K09048]
* CREB3L2 (122488369): cyclic AMP-responsive element-binding protein 3-like protein 2 isoform X1 [K09048]
* ATF6B (122478274): cyclic AMP-dependent transcription factor ATF-6 beta isoform X1 [K09049]
* CDK5R1 (122485213): cyclin-dependent kinase 5 activator 1 [K11716]
* DLG4 (122484849): disks large homolog 4 isoform X1 [K11828]
* RGS9 (122485809): regulator of G-protein signaling 9 [K13765]
* PPP1R1B (122485478): protein phosphatase 1 regulatory subunit 1B isoform X1 [K15494]
* GPSM1 (122475339): G-protein signaling modulator 1 [K15839]
* PDYN (122496472): proenkephalin B (prodynorphin) [K15840]
